Cholesterol metabolism in Acanthochromis polyacanthus

Class: Steroid metabolism. Proteins placed by automatic annotation (unreviewed entries).

Member: galactosylceramidase (EC 3.2.1.46); glucosylceramidase (EC 3.2.1.45). Genes: ENSAPOG00000021565.1 (A0A3Q1FJV0)
  cholesteryl 3-beta-D-glucoside + H2O = cholesterol + D-glucose [RHEA:11956]
  a beta-D-galactosyl-(1<->1')-N-acylsphing-4-enine + cholesterol = cholesteryl 3-beta-D-galactoside + an N-acylsphing-4-enine [RHEA:70235]
  a beta-D-glucosyl-(1<->1')-N-acylsphing-4-enine + cholesterol = cholesteryl 3-beta-D-glucoside + an N-acylsphing-4-enine [RHEA:58264]
  a beta-D-galactosyl-(1<->1')-N-acylsphing-4-enine + H2O = D-galactose + an N-acylsphing-4-enine [RHEA:14297]
  beta-D-glucosyl-N-(9Z-octadecenoyl)-sphing-4E-enine + cholesterol = N-(9Z-octadecenoyl)-sphing-4-enine + cholesteryl 3-beta-D-glucoside [RHEA:58324]
  1-(beta-D-galactosyl)-N-dodecanoylsphing-4-enine + cholesterol = cholesteryl 3-beta-D-galactoside + N-dodecanoylsphing-4-enine [RHEA:70255]
  a beta-D-glucosyl-(1<->1')-N-acylsphing-4-enine + H2O = an N-acylsphing-4-enine + D-glucose [RHEA:13269]
  beta-D-glucosyl-N-dodecanoylsphing-4-enine + cholesterol = N-dodecanoylsphing-4-enine + cholesteryl 3-beta-D-glucoside [RHEA:70307]
  beta-D-glucosyl-N-octanoylsphing-4E-enine + cholesterol = N-octanoylsphing-4-enine + cholesteryl 3-beta-D-glucoside [RHEA:70303]
  beta-D-glucosyl-(1<->1')-N-(15Z-tetracosenoyl)-sphing-4-enine + cholesterol = N-(15Z-tetracosenoyl)-sphing-4-enine + cholesteryl 3-beta-D-glucoside [RHEA:70315]
  a beta-D-xylosyl-(1<->1')-N-acylsphing-4-enine + cholesterol = cholesteryl 3-beta-D-xyloside + an N-acylsphing-4-enine [RHEA:70239]
  beta-D-xylosyl-(1<->1')-N-(9Z-octadecenoyl)-sphing-4-enine + cholesterol = cholesteryl 3-beta-D-xyloside + N-(9Z-octadecenoyl)-sphing-4-enine [RHEA:70251]
  beta-D-glucosyl-(1<->1)-N-octadecanoylsphing-4-enine + cholesterol = cholesteryl 3-beta-D-glucoside + N-octadecanoylsphing-4-enine [RHEA:70311]
Member. Genes: ENSAPOG00000010891.1 (A0A3Q1EXY7), ENSAPOG00000017640.1 (A0A3Q1FCE1)
  cholesterol(in) = cholesterol(out) [RHEA:39747]
Member: adrenodoxin-NADP(+) reductase (EC 1.18.1.6). Genes: ENSAPOG00000014451.1 (A0A3Q1F2D9)
  2 reduced [adrenodoxin] + NADP(+) + H(+) = 2 oxidized [adrenodoxin] + NADPH [RHEA:42312]
Member: galactosylceramidase (EC 3.2.1.46); glucosylceramidase (EC 3.2.1.45). Genes: ENSAPOG00000021565.1 (A0A3Q1H063)
  a beta-D-glucosyl-(1<->1')-N-acylsphing-4-enine + cholesterol = cholesteryl 3-beta-D-glucoside + an N-acylsphing-4-enine [RHEA:58264]
  beta-D-glucosyl-N-(9Z-octadecenoyl)-sphing-4E-enine + cholesterol = N-(9Z-octadecenoyl)-sphing-4-enine + cholesteryl 3-beta-D-glucoside [RHEA:58324]
  a beta-D-galactosyl-(1<->1')-N-acylsphing-4-enine + H2O = D-galactose + an N-acylsphing-4-enine [RHEA:14297]
  a beta-D-glucosyl-(1<->1')-N-acylsphing-4-enine + H2O = an N-acylsphing-4-enine + D-glucose [RHEA:13269]
  a beta-D-galactosyl-(1<->1')-N-acylsphing-4-enine + cholesterol = cholesteryl 3-beta-D-galactoside + an N-acylsphing-4-enine [RHEA:70235]
  1-(beta-D-galactosyl)-N-dodecanoylsphing-4-enine + cholesterol = cholesteryl 3-beta-D-galactoside + N-dodecanoylsphing-4-enine [RHEA:70255]
  cholesteryl 3-beta-D-glucoside + H2O = cholesterol + D-glucose [RHEA:11956]
  beta-D-glucosyl-(1<->1)-N-octadecanoylsphing-4-enine + cholesterol = cholesteryl 3-beta-D-glucoside + N-octadecanoylsphing-4-enine [RHEA:70311]
  beta-D-xylosyl-(1<->1')-N-(9Z-octadecenoyl)-sphing-4-enine + cholesterol = cholesteryl 3-beta-D-xyloside + N-(9Z-octadecenoyl)-sphing-4-enine [RHEA:70251]
  beta-D-glucosyl-N-dodecanoylsphing-4-enine + cholesterol = N-dodecanoylsphing-4-enine + cholesteryl 3-beta-D-glucoside [RHEA:70307]
  beta-D-glucosyl-N-octanoylsphing-4E-enine + cholesterol = N-octanoylsphing-4-enine + cholesteryl 3-beta-D-glucoside [RHEA:70303]
  beta-D-glucosyl-(1<->1')-N-(15Z-tetracosenoyl)-sphing-4-enine + cholesterol = N-(15Z-tetracosenoyl)-sphing-4-enine + cholesteryl 3-beta-D-glucoside [RHEA:70315]
  a beta-D-xylosyl-(1<->1')-N-acylsphing-4-enine + cholesterol = cholesteryl 3-beta-D-xyloside + an N-acylsphing-4-enine [RHEA:70239]
